Organism: Epicoccum nigrum. Proteins placed by automatic annotation (unreviewed entries).

Sub-pathway: (R)-pantoate from 3-methyl-2-oxobutanoate
Step 1 of 2: 3-methyl-2-oxobutanoate hydroxymethyltransferase (EC 2.1.2.11). Genes: B5807_04665 (A0A1Y2M6Q2)
  (6R)-5,10-methylene-5,6,7,8-tetrahydrofolate + 3-methyl-2-oxobutanoate + H2O = 2-dehydropantoate + (6S)-5,6,7,8-tetrahydrofolate [RHEA:11824]

Sub-pathway: (R)-pantothenate from (R)-pantoate and beta-alanine
Step 1 of 1: pantoate--beta-alanine ligase (AMP-forming) (EC 6.3.2.1). Genes: B5807_11282 (A0A1Y2LJX0)
  (R)-pantoate + beta-alanine + ATP = (R)-pantothenate + AMP + diphosphate + H(+) [RHEA:10912]

Pathway: (R)-pantothenate biosynthesis (cofactor biosynthesis) in Epicoccum nigrum.
